Organism: Mus musculus (translated from human by orthology)
Evidence: text mining, prediction, high-throughput screens or automatic expansion of pathway diagrams; not curated as such by hand

Text-mined or predicted regulation:
1. E2f4 (Transcription factor E2F4) regulates transcription of [this gene product] [PAZAR, DoRothEA confidence D; PMID 21247883]
2. Transcription factors without a cited paper, each regulates transcription of [this gene product]: Ctcf, Egr1, Ets1, Tfap2c [PAZAR, DoRothEA confidence D]; Zeb1 [ENCODE-proximal]

Target: Xkr8
Identifier: Q8C0T0
Protein name: XK-related protein 8